One subsystem of EMBL GEMs Aminobacterium mobile DSM 12262, a genome-scale metabolic model of Aminobacterium mobile DSM 12262: 3 reactions and 3 genes.
The model file names no subsystems; reactions are grouped by the subsystem or pathway that their identifiers have in BiGG, VMH, KEGG or MetaCyc, so a group may be only a fragment of its pathway.

1. 5 carboxymethyl 2 hydroxymuconate delta isomerase, EC 5.3.3.10
   5-Carboxymethyl-2-hydroxymuconate → 5-Carboxy-2-oxohept-3-enedioate  (cytosol)

2. 4 hydroxyphenylacetate 3 monooxygenase nadh, EC 1.14.14.9
   H+ + Nicotinamide adenine dinucleotide - reduced + O2 + 4-Hydroxyphenylacetate → H2O + Nicotinamide adenine dinucleotide + 3-4-Dihydroxyphenylacetate  (cytosol)
   Genes: WP_024822796.1 or WP_084043949.1

3. 3 4 dihydroxyphenylacetate 2 3 dioxygenase, EC 1.13.11.15
   O2 + 3-4-Dihydroxyphenylacetate → H+ + 2-Hydroxy-5-carboxymethylmuconate-Semialdehyde  (cytosol)
   Genes: WP_024821240.1

Genes: WP_024821240.1, WP_024822796.1, WP_084043949.1

Subsystem: 4 hydroxyphenylacetate catabolism